Organism: Micromonas commoda
Source: MapMan bin assignment (PLAZA 5.0)

Genes assigned to this bin (1):
- MCO01G430

MapMan bin: Amino acid metabolism > biosynthesis > glutamate family > glutamate-derived amino acids > arginine > ornithine carbamoyltransferase
Identifier: 4.1.1.1.2.2
Parent bin: Amino acid metabolism > biosynthesis > glutamate family > glutamate-derived amino acids > arginine
